A KEGG organism pathway
Organism: Globicephala melas (long-finned pilot whale) (Eukaryotes > Animals > Mammals > Artiodactyla)
The steps and any description are KEGG's general ones. This genome's genes are matched to them by orthology.

[Interactions and regulation (reference wiring, genes placed by orthology)]
CD80/CD86 activates CD28.
FASLG activates FAS.
CD40LG activates CD40.
CD86 activates CD28.

[Genes]
TPO (115846069): thyroid peroxidase [K00431; EC 1.11.1.8]
CD40 (115848219): tumor necrosis factor receptor superfamily member 5 [K03160]
CD40LG (115846356): tumor necrosis factor ligand superfamily member 5 [K03161]
TSHR (115848202): thyrotropin receptor [K04249]
FASLG (115863129): tumor necrosis factor ligand superfamily member 6 [K04389]
FAS (115857754): tumor necrosis factor receptor superfamily member 6 [K04390]
TSHB (115859788): thyrotropin subunit beta [K05251]
CD80 (115853722): CD80 antigen [K05412]
CD86 (115854182): CD86 antigen [K05413]
115839003: interferon alpha-1 [K05414]
132597485: interferon alpha-4-like [K05414]
132597487: interferon alpha-1-like [K05414]
IL5 (115860157): (RefSeq) interleukin-5 [K05428]
IL2 (115857330): (RefSeq) interleukin-2 [K05429]
IL4 (115860150): (RefSeq) interleukin-4 [K05430]
IL10 (115861770): (RefSeq) interleukin-10 [K05443]
CD28 (115851815): CD28 antigen [K06470]
CTLA4 (115851800): cytotoxic T-lymphocyte-associated protein 4 [K06538]
115849437: BOLA class I histocompatibility antigen, alpha chain BL3-7-like isoform X1 [K06751]
PRF1 (115856335): perforin 1 [K07818]
CGA (115854713): glycoprotein hormones alpha chain [K08522]
TG (115863251): thyroglobulin [K10809]

Name of this pathway: Autoimmune thyroid disease - Globicephala melas (long-finned pilot whale)
KEGG pathway gmf05320
Class: Human Diseases > Immune disease
